Heme A biosynthesis in Devosia marina

Class: Porphyrin-containing compound metabolism. Proteins placed by automatic annotation (unreviewed entries).

Sub-pathway: heme A from heme O
Step 1 of 1: heme a synthase (EC 1.17.99.9). Genes: ctaA (GO014_02710, A0A7X3K298)
  Fe(II)-heme o + 2 A + H2O = Fe(II)-heme a + 2 AH2 [RHEA:63388]
